Organism: Leersia perrieri
Source: PlantRegMap
Method: promoter motif matches that lie in conserved elements or pass the FunTFBS conservation filter

Targets with a functional binding site (FunTFBS) (30):
LPERR01G07510, LPERR01G19690, LPERR01G22020, LPERR01G32000, LPERR01G37690, LPERR02G25560, LPERR02G26110, LPERR02G31610, LPERR03G03850, LPERR03G04680, LPERR03G13830, LPERR03G26070, LPERR03G31270, LPERR04G11450, LPERR05G07710, LPERR05G23090, LPERR06G07360, LPERR07G04240, LPERR07G06450, LPERR07G06880, LPERR08G04590, LPERR08G08560, LPERR08G09000, LPERR09G02620, LPERR09G14390,
LPERR10G01280, LPERR11G10140, LPERR11G16190, LPERR11G18710, LPERR12G08620

Targets with a motif in a conserved element (116):
LPERR08G03600, LPERR04G20680, LPERR04G22640, LPERR06G07520, LPERR01G39750, LPERR03G16250, LPERR05G20500, LPERR03G18830, LPERR02G14590, LPERR08G06840, LPERR03G10450, LPERR03G35350, LPERR04G17950, LPERR06G18330, LPERR01G30790, LPERR03G05690, LPERR10G13350, LPERR11G04620, LPERR03G25900, LPERR01G24410, LPERR08G03470, LPERR11G10150, LPERR11G03950, LPERR01G36490, LPERR01G29730,
LPERR06G18430, LPERR02G14090, LPERR04G03210, LPERR03G24520, LPERR05G21650, LPERR03G08010, LPERR03G08620, LPERR03G34340, LPERR03G30220, LPERR03G33480, LPERR10G09420, LPERR03G05170, LPERR05G17900, LPERR02G30640, LPERR02G26900, LPERR01G05470, LPERR06G06500, LPERR01G15170, LPERR03G08940, LPERR12G11110, LPERR03G34290, LPERR10G13800, LPERR08G08970, LPERR03G24950, LPERR12G04880,
LPERR01G39630, LPERR07G10870, LPERR07G04790, LPERR06G04450, LPERR09G00570, LPERR12G09560, LPERR01G16520, LPERR08G13260, EPlLPEG00000001667, LPERR04G12220, LPERR02G11190, LPERR04G08600, LPERR01G36310, LPERR09G11000, LPERR04G11930, LPERR02G29270, LPERR05G04630, LPERR08G01470, LPERR01G33320, LPERR06G21840, LPERR02G09560, LPERR02G29980, LPERR11G19630, LPERR02G20640, LPERR03G35230,
LPERR06G12750, LPERR04G07770, LPERR02G27000, LPERR02G27010, LPERR07G13110, LPERR02G10120, LPERR03G10960, LPERR05G11390, LPERR07G20100, LPERR03G10970, LPERR08G20780, LPERR09G03030, LPERR04G12730, LPERR11G02840, LPERR02G27450, LPERR03G34120, LPERR06G17020, LPERR08G17050, LPERR03G03360, LPERR11G01350, LPERR02G25150, LPERR02G07640, LPERR07G17030, LPERR03G00880, LPERR02G11890,
LPERR01G03990, LPERR01G35480, LPERR07G23270, LPERR03G18540, LPERR03G25890, LPERR07G20900, LPERR08G11340, LPERR01G17960, LPERR01G04460, LPERR01G04780, LPERR06G00260, LPERR04G19510, LPERR03G01510, LPERR01G16420, LPERR01G01160, LPERR05G11520

Regulon: LPERR04G23120 targets
